Metabolic network rhea_CLOAB of Clostridium acetobutylicum (strain ATCC 824 / DSM 792 / JCM 1419 / IAM 19013 / LMG 5710 / NBRC 13948 / NRRL B-527 / VKM B-1787 / 2291 / W): one group of reactions.

- S-ribosylhomocysteine lyase: (S)-4,5-dihydroxypentane-2,3-dione + L-homocysteine <=> S-(5-deoxy-D-ribos-5-yl)-L-homocysteine [generic compartment 1]. Genes: CA_C2942

Group: Lyases: carbon-sulfur lyases (EC 4.4)
